Glycolysis in Halorubrum lipolyticum DSM 21995

Class: Carbohydrate degradation. Proteins placed by automatic annotation (unreviewed entries).

Sub-pathway: D-glyceraldehyde 3-phosphate and glycerone phosphate from D-glucose
Step 2 of 4: glucose-6-phosphate isomerase (EC 5.3.1.9). Genes: pgi (C469_12745, M0NLJ8)
  alpha-D-glucose 6-phosphate = beta-D-fructose 6-phosphate [RHEA:11816]

Sub-pathway: D-glyceraldehyde 3-phosphate from glycerone phosphate
Step 1 of 1: triose-phosphate isomerase (EC 5.3.1.1). Genes: tpiA (C469_05355, M0P179)
  D-glyceraldehyde 3-phosphate = dihydroxyacetone phosphate [RHEA:18585]

Sub-pathway: pyruvate from D-glyceraldehyde 3-phosphate
Step 1 of 5: glyceraldehyde-3-phosphate dehydrogenase (phosphorylating) (EC 1.2.1.12); glyceraldehyde-3-phosphate dehydrogenase (NAD(P)(+)) (phosphorylating) (EC 1.2.1.59). Genes: gap (C469_00070, M0P4Z7)
  D-glyceraldehyde 3-phosphate + phosphate + NAD(+) = (2R)-3-phospho-glyceroyl phosphate + NADH + H(+) [RHEA:10300]
  D-glyceraldehyde 3-phosphate + phosphate + NADP(+) = (2R)-3-phospho-glyceroyl phosphate + NADPH + H(+) [RHEA:10296]
Step 2 of 5: phosphoglycerate kinase (EC 2.7.2.3). Genes: pgk (C469_14286, M0NII6)
  (2R)-3-phosphoglycerate + ATP = (2R)-3-phospho-glyceroyl phosphate + ADP [RHEA:14801]
Step 3 of 5: phosphoglycerate mutase (2,3-diphosphoglycerate-dependent) (EC 5.4.2.11); phosphoglycerate mutase (2,3-diphosphoglycerate-independent) (EC 5.4.2.12). Genes: gpmI (C469_16263, M0NIB2)
  (2R)-2-phosphoglycerate = (2R)-3-phosphoglycerate [RHEA:15901]
Step 4 of 5: phosphopyruvate hydratase (EC 4.2.1.11). Genes: eno (C469_16128, M0NHD3)
  (2R)-2-phosphoglycerate = phosphoenolpyruvate + H2O [RHEA:10164]
Step 5 of 5: pyruvate kinase (EC 2.7.1.40). Genes: C469_06019 (M0NZ95)
  pyruvate + ATP = phosphoenolpyruvate + ADP + H(+) [RHEA:18157]
